Streptomycin biosynthesis - Faecalibacterium prausnitzii SL3/3
KEGG pathway fpa00521
Organism: Faecalibacterium prausnitzii SL3/3 (Prokaryotes > Bacteria > Clostridia > Faecalibacterium)
Genes are placed on KEGG's reference pathway by orthology. The organism may not use every step.
Class: Metabolism > Biosynthesis of other secondary metabolites

dTDP-L-Rha biosynthesis, Glc-1P => dTDP-L-Rha (module M00793, partly present):
1. D-Glucose 1-phosphate => dTDP-glucose. dTTP + D-Glucose 1-phosphate <=> Diphosphate + dTDP-glucose (R02328, EC 2.7.7.24). Catalysed by glucose-1-phosphate thymidylyltransferase: FPR_02850.
2. dTDP-glucose => dTDP-4-oxo-6-deoxy-D-glucose. Reaction R06513. No gene is listed for this step.
3. dTDP-4-oxo-6-deoxy-D-glucose <=> dTDP-4-dehydro-beta-L-rhamnose (R06514, EC 5.1.3.13). Catalysed by dTDP-4-dehydrorhamnose 3,5-epimerase: FPR_12770.
4. dTDP-4-dehydro-beta-L-rhamnose => dTDP-L-rhamnose. dTDP-L-rhamnose + NADP+ <=> dTDP-4-dehydro-beta-L-rhamnose + NADPH + H+ (R02777, EC 1.1.1.133). Catalysed by dTDP-4-dehydrorhamnose reductase: FPR_02860, FPR_30860.

Further reactions:
D-Glucose 1-phosphate <=> D-Glucose 6-phosphate (R08639, EC 5.4.2.2). Catalysed by phosphoglucomutase: FPR_17190, FPR_27610, FPR_28530.
D-Glucose => D-Glucose 6-phosphate. ATP + D-Glucose <=> ADP + D-Glucose 6-phosphate (R00299, EC 2.7.1.2). Catalysed by glucokinase: FPR_18470.
